Citrate cycle (TCA cycle) - Iodobacter fluviatilis
KEGG pathway ifl00020
Organism: Iodobacter fluviatilis (Prokaryotes > Bacteria > Betaproteobacteria > Iodobacter)
Derived from the reference map by orthology, which does not show that the pathway is active here.
Only part of this genome's gene assignments is listed here.
Class: Metabolism > Carbohydrate metabolism

The citrate cycle (TCA cycle, Krebs cycle) is an important aerobic pathway for the final steps of the oxidation of carbohydrates and fatty acids. The cycle starts with acetyl-CoA, the activated form of acetate, derived from glycolysis and pyruvate oxidation for carbohydrates and from beta oxidation of fatty acids. The two-carbon acetyl group in acetyl-CoA is transferred to the four-carbon compound of oxaloacetate to form the six-carbon compound of citrate. In a series of reactions two carbons in citrate are oxidized to CO2 and the reaction pathway supplies NADH for use in the oxidative phosphorylation and other metabolic processes. The pathway also supplies important precursor metabolites including 2-oxoglutarate. At the end of the cycle the remaining four-carbon part is transformed back to oxaloacetate. According to the genome sequence data, many organisms seem to lack genes for the full cycle, but contain genes for specific segments.

Citrate cycle, second carbon oxidation, 2-oxoglutarate => oxaloacetate (module M00011, complete in this genome):
1) 2-Oxoglutarate + Enzyme N6-(lipoyl)lysine => [Dihydrolipoyllysine-residue succinyltransferase] S-succinyldihydrolipoyllysine. 2-Oxoglutarate + Thiamin diphosphate <=> 3-Carboxy-1-hydroxypropyl-ThPP + CO2 (R00621, EC 1.2.4.2). Catalysed by 2-oxoglutarate dehydrogenase E1 component: sucA (C1H71_15610). Then: 3-Carboxy-1-hydroxypropyl-ThPP + Enzyme N6-(lipoyl)lysine <=> [Dihydrolipoyllysine-residue succinyltransferase] S-succinyldihydrolipoyllysine + Thiamin diphosphate (R03316, EC 1.2.4.2). Catalysed by 2-oxoglutarate dehydrogenase E1 component: sucA. Alternatively: 2-Oxoglutarate + Enzyme N6-(lipoyl)lysine <=> [Dihydrolipoyllysine-residue succinyltransferase] S-succinyldihydrolipoyllysine + CO2 (R01700, EC 1.2.4.2). Catalysed by 2-oxoglutarate dehydrogenase E1 component: sucA.
2) [Dihydrolipoyllysine-residue succinyltransferase] S-succinyldihydrolipoyllysine <=> Succinyl-CoA + Enzyme N6-(dihydrolipoyl)lysine. Reaction R02570.
3) Enzyme N6-(dihydrolipoyl)lysine <=> Enzyme N6-(lipoyl)lysine. Enzyme N6-(dihydrolipoyl)lysine + NAD+ <=> Enzyme N6-(lipoyl)lysine + NADH + H+ (R07618, EC 1.8.1.4). Catalysed by dihydrolipoyl dehydrogenase: lpdA (C1H71_12230), lpdA (C1H71_15620).
4) Succinyl-CoA <=> Succinate. ATP + Succinate + CoA <=> ADP + Orthophosphate + Succinyl-CoA (R00405, EC 6.2.1.5). Catalysed by succinyl-CoA synthetase alpha subunit: C1H71_15630.
5) Succinate <=> Fumarate. Quinone + Succinate <=> Hydroquinone + Fumarate (R02164, EC 1.3.5.1). Catalysed by succinate dehydrogenase flavoprotein subunit: sdhA (C1H71_15590); succinate dehydrogenase iron-sulfur subunit: sdhB (C1H71_15595); succinate dehydrogenase cytochrome b subunit: sdhC (C1H71_15580); succinate dehydrogenase membrane anchor subunit: sdhD (C1H71_15585).
6) Fumarate <=> (S)-Malate. (S)-Malate <=> Fumarate + H2O (R01082, EC 4.2.1.2). Catalysed by fumarate hydratase, class I: C1H71_01840.
7) (S)-Malate <=> Oxaloacetate. (S)-Malate + NAD+ <=> Oxaloacetate + NADH + H+ (R00342, EC 1.1.1.37). Catalysed by malate dehydrogenase: C1H71_15570.

Pyruvate oxidation, pyruvate => acetyl-CoA (module M00307, complete in this genome):
1) Pyruvate + Thiamin diphosphate => 2-(alpha-Hydroxyethyl)thiamine diphosphate. Pyruvate + Thiamin diphosphate <=> 2-(alpha-Hydroxyethyl)thiamine diphosphate + CO2 (R00014, EC 1.2.4.1). Catalysed by pyruvate dehydrogenase E1 component: aceE (C1H71_12240).
2) 2-(alpha-Hydroxyethyl)thiamine diphosphate + Enzyme N6-(lipoyl)lysine <=> [Dihydrolipoyllysine-residue acetyltransferase] S-acetyldihydrolipoyllysine + Thiamin diphosphate (R03270, EC 1.2.4.1). Catalysed by pyruvate dehydrogenase E1 component: aceE.
3) [Dihydrolipoyllysine-residue acetyltransferase] S-acetyldihydrolipoyllysine <=> Acetyl-CoA + Enzyme N6-(dihydrolipoyl)lysine. Acetyl-CoA + Enzyme N6-(dihydrolipoyl)lysine <=> CoA + [Dihydrolipoyllysine-residue acetyltransferase] S-acetyldihydrolipoyllysine (R02569, EC 2.3.1.12). Catalysed by pyruvate dehydrogenase E2 component (dihydrolipoyllysine-residue acetyltransferase): aceF (C1H71_12235).
  Alternative to steps 1-3: Pyruvate => Acetyl-CoA. Pyruvate + CoA + NAD+ <=> Acetyl-CoA + CO2 + NADH + H+ (R00209, EC 1.2.1.104). Catalysed by pyruvate dehydrogenase E1 component: aceE; dihydrolipoyl dehydrogenase: lpdA; pyruvate dehydrogenase E2 component (dihydrolipoyllysine-residue acetyltransferase): aceF.
4) Enzyme N6-(dihydrolipoyl)lysine <=> Enzyme N6-(lipoyl)lysine. Reaction R07618 (lpdA), as in step 3 of module M00011.

Citrate cycle, first carbon oxidation, oxaloacetate => 2-oxoglutarate (module M00010, complete in this genome):
1) Oxaloacetate + Acetyl-CoA <=> Citrate. Citrate + CoA <=> Acetyl-CoA + H2O + Oxaloacetate (R00351, EC 2.3.3.1). Catalysed by citrate synthase: gltA (C1H71_15605).
2) Citrate <=> Isocitrate. Citrate <=> cis-Aconitate + H2O (R01325, EC 4.2.1.3). Catalysed by aconitate hydratase 2 / 2-methylisocitrate dehydratase: acnB (C1H71_18220). Then: Isocitrate <=> cis-Aconitate + H2O (R01900, EC 4.2.1.3). Catalysed by aconitate hydratase 2 / 2-methylisocitrate dehydratase: acnB. Alternatively: Citrate <=> Isocitrate (R01324, EC 4.2.1.3). Catalysed by aconitate hydratase 2 / 2-methylisocitrate dehydratase: acnB.
3) Isocitrate => 2-Oxoglutarate. Reaction R01899 then R00268 or R00267 or R00709.

Modules complete in this genome:
  Citrate cycle, first carbon oxidation, oxaloacetate => 2-oxoglutarate (M00010)
  Citrate cycle, second carbon oxidation, 2-oxoglutarate => oxaloacetate (M00011)
  Pyruvate oxidation, pyruvate => acetyl-CoA (M00307)
